A KEGG organism pathway
Organism: Plesiomonas shigelloides (Prokaryotes > Bacteria > Enterobacteria > Plesiomonas)
Projected from a reference pathway through KEGG orthologs, so not all of it need apply to this organism.
Only part of this genome's gene assignments is listed here.

Reaction sequence 1:
1. Phosphatidate => CDP-diacylglycerol. CTP + Phosphatidate <=> Diphosphate + CDP-diacylglycerol (R01799, EC 2.7.7.41). Catalysed by phosphatidate cytidylyltransferase: cdsA (SAMEA2665130_2484).
2. CDP-diacylglycerol => Phosphatidylserine. CDP-diacylglycerol + L-Serine <=> CMP + Phosphatidylserine (R01800, EC 2.7.8.8). Catalysed by CDP-diacylglycerol---serine O-phosphatidyltransferase: pssA (SAMEA2665130_0604).
3. Phosphatidylserine => Phosphatidylethanolamine. Phosphatidylserine <=> Phosphatidylethanolamine + CO2 (R02055, EC 4.1.1.65). Catalysed by phosphatidylserine decarboxylase: psd (SAMEA2665130_2751).

Further reactions:
  1,2-Diacyl-sn-glycerol => Phosphatidate. ATP + 1,2-Diacyl-sn-glycerol <=> ADP + Phosphatidate (R02240, EC 2.7.1.107). Catalysed by diacylglycerol kinase (ATP): dgkA (SAMEA2665130_0185).
  Phosphatidylcholine => 1-Acyl-sn-glycero-3-phosphocholine. Phosphatidylcholine + H2O <=> 1-Acyl-sn-glycero-3-phosphocholine + Fatty acid (R01315, EC 3.1.1.4). Catalysed by phospholipase A1/A2: pldA (SAMEA2665130_0142).
  Phosphatidylcholine => 2-Acyl-sn-glycero-3-phosphocholine. Phosphatidylcholine + H2O <=> 2-Acyl-sn-glycero-3-phosphocholine + Fatty acid (R01316, EC 3.1.1.32). Catalysed by phospholipase A1/A2: pldA.
  sn-Glycero-3-phosphocholine => sn-Glycerol 3-phosphate + Choline. sn-Glycero-3-phosphocholine + H2O <=> Choline + sn-Glycerol 3-phosphate (R01030, EC 3.1.4.46). Catalysed by glycerophosphoryl diester phosphodiesterase: glpQ (SAMEA2665130_0156), ugpQ (SAMEA2665130_1482).
  sn-Glycerol 3-phosphate <=> Glycerone phosphate. sn-Glycerol 3-phosphate + NAD+ <=> Glycerone phosphate + NADH + H+ (R00842, EC 1.1.1.94). Catalysed by glycerol-3-phosphate dehydrogenase (NAD(P)+): gpsA (SAMEA2665130_2873).
  1-Acyl-sn-glycerol 3-phosphate => Phosphatidate. Phosphatidate + CoA <=> 1-Acyl-sn-glycerol 3-phosphate + Acyl-CoA (R02241, EC 2.3.1.51). Catalysed by 1-acyl-sn-glycerol-3-phosphate acyltransferase: plsC (SAMEA2665130_0474).
  sn-Glycerol 3-phosphate <=> Glycerone phosphate. sn-Glycerol 3-phosphate + NADP+ <=> Glycerone phosphate + NADPH + H+ (R00844, EC 1.1.1.94). Catalysed by glycerol-3-phosphate dehydrogenase (NAD(P)+): gpsA.
  sn-Glycerol 3-phosphate <=> Glycerone phosphate. sn-Glycerol 3-phosphate + FAD <=> Glycerone phosphate + FADH2 (R00848, EC 1.1.5.3). Catalysed by glycerol-3-phosphate dehydrogenase: glpA (SAMEA2665130_0154), glpD (SAMEA2665130_0180); glycerol-3-phosphate dehydrogenase subunit B: glpB (SAMEA2665130_0153); glycerol-3-phosphate dehydrogenase subunit C: glpC (SAMEA2665130_0152).
  sn-Glycerol 3-phosphate => 1-Acyl-sn-glycerol 3-phosphate. sn-Glycerol 3-phosphate + Acyl-CoA <=> 1-Acyl-sn-glycerol 3-phosphate + CoA (R00851, EC 2.3.1.15). Catalysed by glycerol-3-phosphate O-acyltransferase: plsB (SAMEA2665130_0184).
  sn-Glycerol 3-phosphate => CDP-glycerol. CTP + sn-Glycerol 3-phosphate <=> Diphosphate + CDP-glycerol (R00856, EC 2.7.7.39). Catalysed by glycerol-3-phosphate cytidylyltransferase: tagD (SAMEA2665130_0012).
  sn-Glycerol 3-phosphate => 1-Acyl-sn-glycerol 3-phosphate. Acyl phosphate + sn-Glycerol 3-phosphate <=> 1-Acyl-sn-glycerol 3-phosphate + Orthophosphate (R12241, EC 2.3.1.275). Catalysed by acyl phosphate:glycerol-3-phosphate acyltransferase: plsY (SAMEA2665130_0455).
  Phosphatidylserine => 2-Acyl-sn-glycero-3-phosphoserine. Phosphatidylserine + H2O <=> 2-Acyl-sn-glycero-3-phosphoserine + Fatty acid (R04034, EC 3.1.1.32). Catalysed by phospholipase A1/A2: pldA.
  Phosphatidylethanolamine => 1-Acyl-sn-glycero-3-phosphoethanolamine. Phosphatidylethanolamine + H2O <=> 1-Acyl-sn-glycero-3-phosphoethanolamine + Fatty acid (R02053, EC 3.1.1.4). Catalysed by phospholipase A1/A2: pldA.
  sn-Glycero-3-phosphoethanolamine => Ethanolamine + sn-Glycerol 3-phosphate. sn-Glycero-3-phosphoethanolamine + H2O <=> Ethanolamine + sn-Glycerol 3-phosphate (R01470, EC 3.1.4.46). Catalysed by glycerophosphoryl diester phosphodiesterase: glpQ, ugpQ.
  Phosphatidylethanolamine => 2-Acyl-sn-glycero-3-phosphoethanolamine. Phosphatidylethanolamine + H2O <=> 2-Acyl-sn-glycero-3-phosphoethanolamine + Fatty acid (R02054, EC 3.1.1.32). Catalysed by phospholipase A1/A2: pldA.
  CDP-diacylglycerol => Phosphatidylglycerophosphate. CDP-diacylglycerol + sn-Glycerol 3-phosphate <=> CMP + Phosphatidylglycerophosphate (R01801, EC 2.7.8.5). Catalysed by CDP-diacylglycerol---glycerol-3-phosphate 3-phosphatidyltransferase: pgsA (SAMEA2665130_1193).
  Phosphatidylglycerophosphate => Phosphatidylglycerol. Phosphatidylglycerophosphate + H2O <=> Phosphatidylglycerol + Orthophosphate (R02029, EC 3.1.3.27). Catalysed by phosphatidylglycerophosphatase A: pgpA (SAMEA2665130_2287).
  Phosphatidylglycerol => Cardiolipin. 2 Phosphatidylglycerol <=> Cardiolipin + Glycerol (R07390, EC 2.7.8.-). Catalysed by cardiolipin synthase A/B: cls (SAMEA2665130_1146).

Other genes on the map:
  ytpA (SAMEA2665130_0159): Phospholipase ytpA [K01048; EC 3.1.1.5]

The pathway described above: Glycerophospholipid metabolism - Plesiomonas shigelloides
KEGG pathway pshi00564
Class: Metabolism > Lipid metabolism

Modules complete in this genome:
  Phosphatidylethanolamine (PE) biosynthesis, PA => PS => PE (M00093)
